Cell wall biosynthesis in Bradyrhizobium yuanmingense BR3267
Subsystem of AGORA2 Bradyrhizobium yuanmingense BR3267, a genome-scale metabolic model of Bradyrhizobium yuanmingense BR3267, version 2.01. It holds 33 reactions and 26 genes.

1. Ethanolamine ammonia-lyase (ETHAAL), EC 4.3.1.7
   Ethanolamine → Acetaldehyde + Ammonium  (cytosol)
   Genes: AOQ72_RS09935 or AOQ72_RS09945

2. glucosamine-1-phosphate N-acetyltransferase (G1PACT), EC 2.3.1.157
   Acetyl-CoA + D-Glucosamine 1-phosphate → N-Acetyl-D-glucosamine 1-phosphate + CoA + H+  (cytosol)
   Genes: (AOQ72_RS26260 or AOQ72_RS27080) and (AOQ72_RS26260 or AOQ72_RS27080)

3. glutamine synthetase (uaaAgld) (GLNSP1), EC 6.3.1.2
   ATP + Ammonium + Undecaprenyl-diphospho-N-acetylmuramoyl-(N-acetylglucosamine)-L-alanyl-D-glutamyl-L-lysyl-D-alanyl-D-alanine → ADP + H+ + phosphate + Undecaprenyl-diphospho-N-acetylmuramoyl-(N-acetylglucosamine)-L-alanyl-D-glutaminyl-L-lysyl-D-alanyl-D-alanine  (cytosol)
   Genes: AOQ72_RS27575 or AOQ72_RS06485

4. Hexadecanoyl(palmitoyl)-glycerol-3-phosphate O-acyltransferase (HDG3PACT)
   Glycerol 3-phosphate + fa6coa,Iso-C16:0 CoA Isohexadecanoyl-CoA ⇌ 1-hexadecanoyl-sn-glycerol 3-phosphate + CoA  (cytosol)
   Genes: AOQ72_RS30310 and AOQ72_RS29935

5. phosphoglucosamine mutase (PGAMT), EC 5.4.2.10
   D-Glucosamine 1-phosphate ⇌ D-Glucosamine 6-phosphate  (cytosol)
   Genes: AOQ72_RS14200 or AOQ72_RS12760

6. Stearoyl-glycerol-3-phosphate O-acyltransferase (SGAT)
   Glycerol 3-phosphate + Stearoyl-CoA (n-C18:0CoA) → 1-octadecanoyl-sn-glycerol 3-phosphate + CoA  (cytosol)
   Genes: AOQ72_RS29935 and AOQ72_RS30310

7. Tetradecanoyl-CoA(myristoyl)-glycerol-3-phosphate O-acyltransferase (TDG3PACT)
   Glycerol 3-phosphate + Tetradecanoyl-CoA (n-C14:0CoA) ⇌ 1-tetradecanoyl-sn-glycerol 3-phosphate + CoA  (cytosol)
   Genes: AOQ72_RS29935 and AOQ72_RS30310

8. DTDP-4-Dehydrorhamnose 3, 5-Epimerase (TDPDRE), EC 5.1.3.13
   dTDP-4-dehydro-6-deoxy-alpha-D-glucose(2-) → dTDP-4-dehydro-6-deoxy-L-mannose(2-)  (cytosol)
   Genes: AOQ72_RS11160

9. myristoyl-lipoteichoic acid synthesis (n=24), linked, N-acetylglucosamine substituted (TECA5S140), EC 2.7.8.-
   Myristoyllipoteichoic acid (n=24), linked, unsubstituted + 24 UDP-N-acetyl-alpha-D-glucosamine(2-) ⇌ 24 H+ + Myristoyllipoteichoic acid (n=24), linked, N-acetyl-D-glucosamine + 24 UDP  (cytosol)
   Genes: AOQ72_RS21885

10. palmitoyl-lipoteichoic acid synthesis (n=24), linked, N-acetylglucosamine substituted (TECA5S160), EC 2.7.8.-
   Palmitoyllipoteichoic acid (n=24), linked, unsubstituted + 24 UDP-N-acetyl-alpha-D-glucosamine(2-) ⇌ 24 H+ + Palmitoyllipoteichoic acid (n=24), linked, N-acetyl-D-glucosamine + 24 UDP  (cytosol)
   Genes: AOQ72_RS21885

11. stearoyl-lipoteichoic acid synthesis (n=24), linked, N-acetylglucosamine substituted (TECA5S180), EC 2.7.8.-
   Stearoyllipoteichoic acid (n=24), linked, unsubstituted + 24 UDP-N-acetyl-alpha-D-glucosamine(2-) ⇌ 24 H+ + Stearoyllipoteichoic acid (n=24), linked, N-acetyl-D-glucosamine + 24 UDP  (cytosol)
   Genes: AOQ72_RS21885

12. anteisopentadecanoyl-lipoteichoic acid synthesis (n=24), linked, N-acetylglucosamine substituted (TECA5SAI15), EC 2.7.8.-
   Anteisopentadecanoyllipoteichoic acid (n=24), linked, unsubstituted + 24 UDP-N-acetyl-alpha-D-glucosamine(2-) ⇌ Anteisopentadecanoyllipoteichoic acid (n=24), linked, N-acetyl-D-glucosamine + 24 H+ + 24 UDP  (cytosol)
   Genes: AOQ72_RS21885

13. anteisoheptadecanoyl-lipoteichoic acid synthesis (n=24), linked, N-acetylglucosamine substituted (TECA5SAI17), EC 2.7.8.-
   Anteisoheptadecanoyllipoteichoic acid (n=24), linked, unsubstituted + 24 UDP-N-acetyl-alpha-D-glucosamine(2-) ⇌ Anteisoheptadecanoyllipoteichoic acid (n=24), linked, N-acetyl-D-glucosamine + 24 H+ + 24 UDP  (cytosol)
   Genes: AOQ72_RS21885

14. isotetradecanoyl-lipoteichoic acid synthesis (n=24), linked, N-acetylglucosamine substituted (TECA5SI14), EC 2.7.8.-
   Isotetradecanoyllipoteichoic acid (n=24), linked, unsubstituted + 24 UDP-N-acetyl-alpha-D-glucosamine(2-) ⇌ 24 H+ + Isotetradecanoyllipoteichoic acid (n=24), linked, N-acetyl-D-glucosamine + 24 UDP  (cytosol)
   Genes: AOQ72_RS21885

15. isopentadecanoyl-lipoteichoic acid synthesis (n=24), linked, N-acetylglucosamine substituted (TECA5SI15), EC 2.7.8.-
   Isopentadecanoyllipoteichoic acid (n=24), linked, unsubstituted + 24 UDP-N-acetyl-alpha-D-glucosamine(2-) ⇌ 24 H+ + Isopentadecanoyllipoteichoic acid (n=24), linked, N-acetyl-D-glucosamine + 24 UDP  (cytosol)
   Genes: AOQ72_RS21885

16. isohexadecanoyl-lipoteichoic acid synthesis (n=24), linked, N-acetylglucosamine substituted (TECA5SI16), EC 2.7.8.-
   Isohexadecanoyllipoteichoic acid (n=24), linked, unsubstituted + 24 UDP-N-acetyl-alpha-D-glucosamine(2-) ⇌ 24 H+ + Isohexadecanoyllipoteichoic acid (n=24), linked, N-acetyl-D-glucosamine + 24 UDP  (cytosol)
   Genes: AOQ72_RS21885

17. isoheptadecanoyl-lipoteichoic acid synthesis (n=24), linked, N-acetylglucosamine substituted (TECA5SI17), EC 2.7.8.-
   Isoheptadecanoyllipoteichoic acid (n=24), linked, unsubstituted + 24 UDP-N-acetyl-alpha-D-glucosamine(2-) ⇌ 24 H+ + Isoheptadecanoyllipoteichoic acid (n=24), linked, N-acetyl-D-glucosamine + 24 UDP  (cytosol)
   Genes: AOQ72_RS21885

18. teichuronic acid n=45 unlinked GalNAc-GlcA repeated (TEICH45)
   45 UDP-N-acetyl-D-galactosamine(2-) + 45 UDP-D-glucuronate ⇌ 45 H+ + teichuronic acid (GlcA + GalNac, 45 repeating unit) + 45 UDP + 45 UMP  (cytosol)
   Genes: unknown gene and AOQ72_RS21525 and unknown genes

19. UDP-N-acetylenolpyruvoylglucosamine reductase (UAPGR), EC 1.1.1.158
   H+ + NADPH + UDP-N-acetyl-3-O-(1-carboxyvinyl)-D-glucosamine → NADP+ + UDP-N-acetylmuramate  (cytosol)
   Genes: AOQ72_RS08510

20. UDP-N-acetylmuramoyl-L-alanine synthetase (UAMAS), EC 6.3.2.8
   L-alanine + ATP + UDP-N-acetylmuramate → ADP + H+ + phosphate + UDP-N-acetylmuramoyl-L-alanine  (cytosol)
   Genes: AOQ72_RS08515

21. UDP-N-acetylmuramoyl-L-alanyl-D-glutamate synthetase (UAMAGS), EC 6.3.2.9
   ATP + D-Glutamate + UDP-N-acetylmuramoyl-L-alanine → ADP + H+ + phosphate + UDP-N-acetylmuramoyl-L-alanyl-D-glutamate  (cytosol)
   Genes: AOQ72_RS08535

22. UDP-N-acetylmuramoyl-L-alanyl-D-glutamyl-meso-2,6-diaminopimelate synthetase (UAAGDS), EC 6.3.2.13
   meso-2,6-Diaminoheptanedioate + ATP + UDP-N-acetylmuramoyl-L-alanyl-D-glutamate → ADP + H+ + phosphate + UDP-N-acetylmuramoyl-L-alanyl-D-gamma-glutamyl-meso-2,6-diaminopimelate  (cytosol)
   Genes: AOQ72_RS08550

23. UDP-N-acetylmuramoyl-L-alanyl-D-glutamyl-meso-2,6-diaminopimeloyl-D-alanyl-D-alanine synthetase (UGMDDS), EC 6.3.2.15
   D-Alanyl-D-alanine + ATP + UDP-N-acetylmuramoyl-L-alanyl-D-gamma-glutamyl-meso-2,6-diaminopimelate → ADP + H+ + phosphate + UDP-N-acetylmuramoyl-L-alanyl-D-glutamyl-meso-2,6-diaminopimeloyl-D-alanyl-D-alanine  (cytosol)

24. phospho-N-acetylmuramoyl-pentapeptide-transferase (meso-2,6-diaminopimelate) (PAPPT3), EC 2.7.8.13
   Undecaprenyl phosphate + UDP-N-acetylmuramoyl-L-alanyl-D-glutamyl-meso-2,6-diaminopimeloyl-D-alanyl-D-alanine → Undecaprenyl-diphospho-N-acetylmuramoyl-L-alanyl-D-glutamyl-meso-2,6-diaminopimeloyl-D-alanyl-D-alanine + UMP  (cytosol)
   Genes: AOQ72_RS08540

25. UDP-N-acetylglucosamine-N-acetylmuramyl-(pentapeptide)pyrophosphoryl-undecaprenol N-acetylglucosamine transferase (UAGPT3), EC 2.4.1.227
   UDP-N-acetyl-alpha-D-glucosamine(2-) + Undecaprenyl-diphospho-N-acetylmuramoyl-L-alanyl-D-glutamyl-meso-2,6-diaminopimeloyl-D-alanyl-D-alanine → H+ + Undecaprenyl-diphospho-N-acetylmuramoyl-(N-acetylglucosamine)-L-ala-D-glu-meso-2,6-diaminopimeloyl-D-ala-D-ala + UDP  (cytosol)
   Genes: AOQ72_RS08520

26. glutamine synthetase (uaagmda) (GLNSP3), EC 6.3.1.2
   ATP + Ammonium + Undecaprenyl-diphospho-N-acetylmuramoyl-(N-acetylglucosamine)-L-ala-D-glu-meso-2,6-diaminopimeloyl-D-ala-D-ala → ADP + H+ + phosphate + Undecaprenyl-diphospho-N-acetylmuramoyl-(N-acetylglucosamine)-L-alanyl-D-glutaminyl-meso-2,6-diaminopimeloyl-D-alanyl-D-alanine  (cytosol)
   Genes: AOQ72_RS27575 or AOQ72_RS06485

27. Peptidoglycan subunit synthesis (PEPGLY)
   Peptidoglycan polymer (n-1 subunits) + H+ + Undecaprenyl-diphospho-N-acetylmuramoyl-(N-acetylglucosamine)-L-ala-D-glu-meso-2,6-diaminopimeloyl-D-ala-D-ala → Peptidoglycan polymer (n subunits) + CO2 + Undecaprenyl diphosphate  (cytosol)
   Genes: AOQ72_RS24670 or AOQ72_RS10430 or AOQ72_RS01420 or AOQ72_RS19415

28. undecaprenyl-diphosphatase (UDCPDP), EC 3.6.1.27
   H2O + Undecaprenyl diphosphate → H+ + phosphate + Undecaprenyl phosphate  (cytosol)
   Genes: AOQ72_RS35830

29. UDP-N-acetylglucosamine:undecaprenylphosphate N-acetylglucosamine -1-phosphate transferase (ACGAMT), EC 2.7.8.33
   UDP-N-acetyl-alpha-D-glucosamine(2-) + Undecaprenyl phosphate → UMP + Undecaprenyl diphospho N-acetyl-glucosamine  (cytosol)
   Genes: AOQ72_RS21885

30. phospho-N-acetylmuramoyl-pentapeptide-transferase (gamma-glutamate) (PAPPT2), EC 2.7.8.13
   UDP-N-acetylmuramoyl-L-alanyl-gamma-D-glutamyl-L-lysyl-D-alanyl-D-alanine + Undecaprenyl phosphate → Undecaprenyl-diphospho-N-acetylmuramoyl-L-alanyl-gamma-D-glutamyl-L-lysyl-D-alanyl-D-alanine + UMP  (cytosol)
   Genes: AOQ72_RS08540

31. UDP-N-acetylglucosamine-N-acetylmuramyl-(pentapeptide)pyrophosphoryl-undecaprenol N-acetylglucosamine transferase (UAGPT2), EC 2.4.1.227
   Undecaprenyl-diphospho-N-acetylmuramoyl-L-alanyl-gamma-D-glutamyl-L-lysyl-D-alanyl-D-alanine + UDP-N-acetyl-alpha-D-glucosamine(2-) → H+ + Undecaprenyl-diphospho-N-acetylmuramoyl-(N-acetylglucosamine)-L-alanyl-gamma-D-glutamyl-L-lysyl-D-alanyl-D-alanine + UDP  (cytosol)
   Genes: AOQ72_RS08520

32. glutamine synthetase (uaaGgla) (GLNSP2), EC 6.3.1.2
   ATP + Ammonium + Undecaprenyl-diphospho-N-acetylmuramoyl-(N-acetylglucosamine)-L-alanyl-gamma-D-glutamyl-L-lysyl-D-alanyl-D-alanine → ADP + H+ + phosphate + Undecaprenyl-diphospho-N-acetylmuramoyl-(N-acetylglucosamine)-L-alanyl-D-isoglutaminyl-L-lysyl-D-alanyl-D-alanine  (cytosol)
   Genes: AOQ72_RS27575 or AOQ72_RS06485

33. Undecaprenyl diphosphate synthase (UDCPDPS), EC 2.5.1.31
   Farnesyl diphosphate + 8 Isopentenyl diphosphate → 8 Diphosphate + Undecaprenyl diphosphate  (cytosol)
   Genes: AOQ72_RS35160 or AOQ72_RS01205